L-proline biosynthesis in Gymnodinialimonas ceratoperidinii

Class: Amino-acid biosynthesis. Proteins placed by automatic annotation (unreviewed entries).

Sub-pathway: L-glutamate 5-semialdehyde from L-glutamate
Step 1 of 2: glutamate 5-kinase (EC 2.7.2.11). Genes: proB (KYE46_10445, A0A8F6TV11), proB (KYE46_14095, A0A8F6YAJ0)
  L-glutamate + ATP = L-glutamyl 5-phosphate + ADP [RHEA:14877]
Step 2 of 2: glutamate-5-semialdehyde dehydrogenase (EC 1.2.1.41). Genes: proA (KYE46_10440, A0A8F6TTU9), proA (KYE46_14105, A0A8F6Y9Z6)
  L-glutamate 5-semialdehyde + phosphate + NADP(+) = L-glutamyl 5-phosphate + NADPH + H(+) [RHEA:19541]

Sub-pathway: L-proline from L-glutamate 5-semialdehyde
Step 1 of 1: pyrroline-5-carboxylate reductase (EC 1.5.1.2). Genes: proC (KYE46_06020, A0A8F6TZH5), proC (KYE46_14100, A0A8F6YCB7)
  L-proline + NADP(+) = (S)-1-pyrroline-5-carboxylate + NADPH + 2 H(+) [RHEA:14109]
  L-proline + NAD(+) = (S)-1-pyrroline-5-carboxylate + NADH + 2 H(+) [RHEA:14105]
